One subsystem of EMBL GEMs Pseudonocardia ammonioxydans CGMCC 4 1877, a genome-scale metabolic model of Pseudonocardia ammonioxydans CGMCC 4 1877: 5 reactions and 4 genes.
The model file names no subsystems; reactions are grouped by the subsystem or pathway that their identifiers have in BiGG, VMH, KEGG or MetaCyc, so a group may be only a fragment of its pathway.

reaction | equation | compartment | EC | gene rule | PMID
FMNH2 dependent monooxygenase | Reduced FMN + O2 + Taurine -> Aminoacetaldehyde + FMN + H+ + H2O + Sulfite | cytosol | - | WP_093346498.1 | -
Aminoacetaldehyde oxidation | Aminoacetaldehyde + H2O + NAD+ -> Glycine + 2 H+ + NADH | cytosol | - | WP_093336374.1 | -
MSHAMID | H2O + Bimane conjugated mycothiol (mtb) -> 1D-myo-inositol 2-deoxy-D-glucopyranoside + Acetyl-cystine-bimane | cytosol | - | WP_093339445.1 | -
Mycothiol synthase | Acetyl-CoA + Cys-1D-myo-inositol 2-deoxy-D-glucopyranoside -> CoA + Mycothiol (reduced) | cytosol | - | WP_093343261.1 | -
Metanesulfonate reductase  NADPH2 | 3 H2O + 3 NADP+ + Methanethiol <-> 4 H+ + Methanesulfonate + 3 NADPH | cytosol | 1.8.2.2 | - | -

Subsystem: Sulfur metabolism